FMN biosynthesis in Leifsonia naganoensis

Class: Cofactor biosynthesis. Proteins placed by automatic annotation (unreviewed entries).

Sub-pathway: FMN from riboflavin (ATP route)
Step 1 of 1: riboflavin kinase (EC 2.7.1.26); FAD synthase (EC 2.7.7.2). Genes: HNR14_000195 (A0A853DP48)
  riboflavin + ATP = FMN + ADP + H(+) [RHEA:14357]
  FMN + ATP + H(+) = FAD + diphosphate [RHEA:17237]
